Organism: Oryza sativa Japonica Group
Source: MapMan bin assignment (MapMan store resource 541)

Subgroup 1 (8):
LOC107275467, LOC107275614, LOC107276773, LOC4324359, LOC4324360, LOC4343692, LOC_Os07g38660, LOC_Os07g38710

Activating E1 heterodimer (2):
LOC4343750 LOC4350554

E2 enzyme (3):
LOC4331446, LOC4336760, LOC4349236

E3 ligase activities (4):
LOC4333925, LOC4337672, LOC4339616, LOC_Os07g25890

Chain-forming-ligase E4 enzyme (1):
LOC4340227

MapMan bin: Protein homeostasis > ubiquitin-proteasome system > ubiquitin-fold protein conjugation > SUMO conjugation (sumoylation)
Identifier: 19.2.2.2
Parent bin: Protein homeostasis > ubiquitin-proteasome system > ubiquitin-fold protein conjugation
Child terms with annotated genes: Protein homeostasis > ubiquitin-proteasome system > ubiquitin-fold protein conjugation > SUMO conjugation (sumoylation) > ubiquitin-fold protein (SUMO) (8); Protein homeostasis > ubiquitin-proteasome system > ubiquitin-fold protein conjugation > SUMO conjugation (sumoylation) > SUMO activating E1 heterodimer (2); Protein homeostasis > ubiquitin-proteasome system > ubiquitin-fold protein conjugation > SUMO conjugation (sumoylation) > SUMO conjugation E2 enzyme (SCE1) (3); Protein homeostasis > ubiquitin-proteasome system > ubiquitin-fold protein conjugation > SUMO conjugation (sumoylation) > SUMO E3 ligase activities (4); Protein homeostasis > ubiquitin-proteasome system > ubiquitin-fold protein conjugation > SUMO conjugation (sumoylation) > SUMO chain-forming-ligase E4 enzyme (PIAL) (1)
